L-phenylalanine biosynthesis in Vibrio gigantis

Class: Amino-acid biosynthesis. Proteins placed by automatic annotation (unreviewed entries).

Sub-pathway: phenylpyruvate from prephenate
Step 1 of 1: prephenate dehydratase (EC 4.2.1.51); chorismate mutase (EC 5.4.99.5). Genes: pheA (F4W18_21975, A0A5M9N9G2)
  prephenate + H(+) = 3-phenylpyruvate + CO2 + H2O [RHEA:21648]
  chorismate = prephenate [RHEA:13897]
